Regulon: evm.TU.supercontig_289.6 targets
Species: Carica papaya
Database: PlantRegMap
Method: promoter scan with the factor's binding motif, no further support

Genes with the motif in their promoter (589):
evm.TU.contig_27094, evm.TU.contig_28517, evm.TU.contig_29389, evm.TU.contig_30763, evm.TU.contig_31503, evm.TU.contig_34620, evm.TU.contig_36043, evm.TU.contig_36087, evm.TU.contig_36477, evm.TU.contig_36681, evm.TU.contig_36772, evm.TU.contig_36778, evm.TU.contig_37017, evm.TU.contig_37070, evm.TU.contig_37194, evm.TU.contig_37885, evm.TU.contig_38072, evm.TU.contig_38520, evm.TU.contig_39312, evm.TU.contig_40514, evm.TU.contig_40990, evm.TU.contig_41012, evm.TU.contig_41122, evm.TU.contig_41363, evm.TU.contig_41629,
evm.TU.contig_41957, evm.TU.contig_42064, evm.TU.contig_42099, evm.TU.contig_42694, evm.TU.contig_43127, evm.TU.contig_43599, evm.TU.contig_43701, evm.TU.contig_43889, evm.TU.contig_43960, evm.TU.contig_44595, evm.TU.contig_44662, evm.TU.contig_45488, evm.TU.contig_45675, evm.TU.contig_45748, evm.TU.contig_46304, evm.TU.contig_46494, evm.TU.contig_46928, evm.TU.contig_46962, evm.TU.contig_47069, evm.TU.contig_47160, evm.TU.contig_47210, evm.TU.contig_47258, evm.TU.contig_47269, evm.TU.contig_47306, evm.TU.contig_47357,
evm.TU.contig_47433, evm.TU.contig_47529, evm.TU.contig_47690, evm.TU.contig_47802, evm.TU.contig_48122, evm.TU.supercontig_0.93, evm.TU.supercontig_1.2, evm.TU.supercontig_1.208, evm.TU.supercontig_1.231, evm.TU.supercontig_1.24, evm.TU.supercontig_1.304, evm.TU.supercontig_1.32, evm.TU.supercontig_1.412, evm.TU.supercontig_1.43, evm.TU.supercontig_1.433, evm.TU.supercontig_10.200, evm.TU.supercontig_10.219, evm.TU.supercontig_10.42, evm.TU.supercontig_10.86, evm.TU.supercontig_100.19, evm.TU.supercontig_1007.4, evm.TU.supercontig_1007.5, evm.TU.supercontig_101.49, evm.TU.supercontig_102.10, evm.TU.supercontig_1021.2,
evm.TU.supercontig_103.5, evm.TU.supercontig_104.56, evm.TU.supercontig_104.6, evm.TU.supercontig_106.2, evm.TU.supercontig_106.77, evm.TU.supercontig_106.93, evm.TU.supercontig_106.98, evm.TU.supercontig_107.22, evm.TU.supercontig_107.6, evm.TU.supercontig_107.60, evm.TU.supercontig_108.29, evm.TU.supercontig_109.21, evm.TU.supercontig_109.29, evm.TU.supercontig_11.122, evm.TU.supercontig_11.129, evm.TU.supercontig_11.153, evm.TU.supercontig_110.21, evm.TU.supercontig_110.46, evm.TU.supercontig_113.18, evm.TU.supercontig_113.52, evm.TU.supercontig_115.43, evm.TU.supercontig_115.9, evm.TU.supercontig_117.56, evm.TU.supercontig_118.15, evm.TU.supercontig_118.16,
evm.TU.supercontig_118.21, evm.TU.supercontig_118.30, evm.TU.supercontig_1191.1, evm.TU.supercontig_12.116, evm.TU.supercontig_12.16, evm.TU.supercontig_12.239, evm.TU.supercontig_12.285, evm.TU.supercontig_12.289, evm.TU.supercontig_120.28, evm.TU.supercontig_120.40, evm.TU.supercontig_121.7, evm.TU.supercontig_122.4, evm.TU.supercontig_125.57, evm.TU.supercontig_127.1, evm.TU.supercontig_127.21, evm.TU.supercontig_127.33, evm.TU.supercontig_127.44, evm.TU.supercontig_127.45, evm.TU.supercontig_129.45, evm.TU.supercontig_129.47, evm.TU.supercontig_129.5, evm.TU.supercontig_13.15, evm.TU.supercontig_13.154, evm.TU.supercontig_13.192, evm.TU.supercontig_13.239,
evm.TU.supercontig_13.45, evm.TU.supercontig_130.33, evm.TU.supercontig_130.34, evm.TU.supercontig_130.49, evm.TU.supercontig_130.53, evm.TU.supercontig_131.76, evm.TU.supercontig_132.14, evm.TU.supercontig_132.58, evm.TU.supercontig_136.74, evm.TU.supercontig_1366.2, evm.TU.supercontig_137.6, evm.TU.supercontig_139.28, evm.TU.supercontig_139.4, evm.TU.supercontig_139.58, evm.TU.supercontig_14.232, evm.TU.supercontig_14.84, evm.TU.supercontig_141.17, evm.TU.supercontig_143.6, evm.TU.supercontig_144.6, evm.TU.supercontig_145.16, evm.TU.supercontig_147.34, evm.TU.supercontig_148.45, evm.TU.supercontig_148.46, evm.TU.supercontig_149.2, evm.TU.supercontig_15.123,
evm.TU.supercontig_15.45, evm.TU.supercontig_15.48, evm.TU.supercontig_15.9, evm.TU.supercontig_151.31, evm.TU.supercontig_151.9, evm.TU.supercontig_1516.1, evm.TU.supercontig_152.28, evm.TU.supercontig_152.34, evm.TU.supercontig_156.12, evm.TU.supercontig_157.54, evm.TU.supercontig_157.67, evm.TU.supercontig_1574.1, evm.TU.supercontig_158.3, evm.TU.supercontig_158.8, evm.TU.supercontig_159.15, evm.TU.supercontig_16.174, evm.TU.supercontig_163.32, evm.TU.supercontig_17.109, evm.TU.supercontig_17.12, evm.TU.supercontig_17.176, evm.TU.supercontig_17.192, evm.TU.supercontig_17.210, evm.TU.supercontig_170.36, evm.TU.supercontig_171.6, evm.TU.supercontig_174.7,
evm.TU.supercontig_1761.1, evm.TU.supercontig_177.14, evm.TU.supercontig_177.25, evm.TU.supercontig_178.24, evm.TU.supercontig_178.27, evm.TU.supercontig_179.2, evm.TU.supercontig_18.167, evm.TU.supercontig_18.198, evm.TU.supercontig_18.21, evm.TU.supercontig_18.23, evm.TU.supercontig_18.65, evm.TU.supercontig_18.72, evm.TU.supercontig_181.14, evm.TU.supercontig_186.12, evm.TU.supercontig_187.14, evm.TU.supercontig_189.24, evm.TU.supercontig_1892.1, evm.TU.supercontig_1894.1, evm.TU.supercontig_19.267, evm.TU.supercontig_19.40, evm.TU.supercontig_19.87, evm.TU.supercontig_19.90, evm.TU.supercontig_190.39, evm.TU.supercontig_195.12, evm.TU.supercontig_195.35,
evm.TU.supercontig_1950.2, evm.TU.supercontig_196.10, evm.TU.supercontig_197.17, evm.TU.supercontig_197.28, evm.TU.supercontig_198.40, evm.TU.supercontig_198.44, evm.TU.supercontig_2.203, evm.TU.supercontig_2.399, evm.TU.supercontig_2.418, evm.TU.supercontig_2.70, evm.TU.supercontig_2.75, evm.TU.supercontig_2.97, evm.TU.supercontig_20.3, evm.TU.supercontig_20.39, evm.TU.supercontig_20.57, evm.TU.supercontig_200.16, evm.TU.supercontig_200.28, evm.TU.supercontig_202.1, evm.TU.supercontig_2055.2, evm.TU.supercontig_208.5, evm.TU.supercontig_209.29, evm.TU.supercontig_21.103, evm.TU.supercontig_21.146, evm.TU.supercontig_21.154, evm.TU.supercontig_21.182,
evm.TU.supercontig_21.207, evm.TU.supercontig_21.22, evm.TU.supercontig_21.49, evm.TU.supercontig_21.65, evm.TU.supercontig_21.82, evm.TU.supercontig_21.87, evm.TU.supercontig_211.27, evm.TU.supercontig_217.15, evm.TU.supercontig_2178.1, evm.TU.supercontig_22.13, evm.TU.supercontig_22.16, evm.TU.supercontig_22.30, evm.TU.supercontig_22.33, evm.TU.supercontig_22.4, evm.TU.supercontig_22.73, evm.TU.supercontig_222.3, evm.TU.supercontig_224.1, evm.TU.supercontig_2298.3, evm.TU.supercontig_23.159, evm.TU.supercontig_231.11, evm.TU.supercontig_235.4, evm.TU.supercontig_24.14, evm.TU.supercontig_24.35, evm.TU.supercontig_24.38, evm.TU.supercontig_246.13,
evm.TU.supercontig_246.2, evm.TU.supercontig_25.125, evm.TU.supercontig_25.138, evm.TU.supercontig_25.203, evm.TU.supercontig_25.25, evm.TU.supercontig_26.121, evm.TU.supercontig_26.131, evm.TU.supercontig_26.143, evm.TU.supercontig_26.180, evm.TU.supercontig_26.209, evm.TU.supercontig_26.230, evm.TU.supercontig_26.244, evm.TU.supercontig_26.29, evm.TU.supercontig_26.296, evm.TU.supercontig_26.38, evm.TU.supercontig_263.3, evm.TU.supercontig_263.4, evm.TU.supercontig_2658.2, evm.TU.supercontig_266.5, evm.TU.supercontig_27.103, evm.TU.supercontig_27.133, evm.TU.supercontig_27.188, evm.TU.supercontig_27.212, evm.TU.supercontig_27.253, evm.TU.supercontig_27.31,
evm.TU.supercontig_27.55, evm.TU.supercontig_2713.1, evm.TU.supercontig_277.10, evm.TU.supercontig_28.150, evm.TU.supercontig_28.54, evm.TU.supercontig_28.58, evm.TU.supercontig_28.84, evm.TU.supercontig_282.3, evm.TU.supercontig_286.4, evm.TU.supercontig_29.21, evm.TU.supercontig_29.89, evm.TU.supercontig_3.167, evm.TU.supercontig_3.19, evm.TU.supercontig_3.21, evm.TU.supercontig_3.252, evm.TU.supercontig_3.313, evm.TU.supercontig_3.325, evm.TU.supercontig_3.381, evm.TU.supercontig_3.421, evm.TU.supercontig_3.503, evm.TU.supercontig_3.7, evm.TU.supercontig_30.34, evm.TU.supercontig_30.35, evm.TU.supercontig_30.45, evm.TU.supercontig_30.72,
evm.TU.supercontig_30.73, evm.TU.supercontig_31.82, evm.TU.supercontig_3138.1, evm.TU.supercontig_3186.1, evm.TU.supercontig_32.101, evm.TU.supercontig_32.129, evm.TU.supercontig_32.154, evm.TU.supercontig_327.5, evm.TU.supercontig_33.108, evm.TU.supercontig_33.109, evm.TU.supercontig_33.164, evm.TU.supercontig_3344.1, evm.TU.supercontig_3367.1, evm.TU.supercontig_34.118, evm.TU.supercontig_34.148, evm.TU.supercontig_34.150, evm.TU.supercontig_34.180, evm.TU.supercontig_34.8, evm.TU.supercontig_35.12, evm.TU.supercontig_35.20, evm.TU.supercontig_35.34, evm.TU.supercontig_35.58, evm.TU.supercontig_35.77, evm.TU.supercontig_35.84, evm.TU.supercontig_35.93,
evm.TU.supercontig_3598.1, evm.TU.supercontig_36.156, evm.TU.supercontig_36.167, evm.TU.supercontig_36.68, evm.TU.supercontig_36.81, evm.TU.supercontig_365.6, evm.TU.supercontig_368.2, evm.TU.supercontig_37.107, evm.TU.supercontig_37.116, evm.TU.supercontig_37.117, evm.TU.supercontig_37.146, evm.TU.supercontig_37.163, evm.TU.supercontig_37.40, evm.TU.supercontig_37.50, evm.TU.supercontig_38.35, evm.TU.supercontig_38.70, evm.TU.supercontig_38.83, evm.TU.supercontig_39.108, evm.TU.supercontig_4.102, evm.TU.supercontig_4.133, evm.TU.supercontig_4.141, evm.TU.supercontig_4.142, evm.TU.supercontig_4.98, evm.TU.supercontig_40.72, evm.TU.supercontig_40.74,
evm.TU.supercontig_403.3, evm.TU.supercontig_41.5, evm.TU.supercontig_418.3, evm.TU.supercontig_42.45, evm.TU.supercontig_42.57, evm.TU.supercontig_43.127, evm.TU.supercontig_43.95, evm.TU.supercontig_44.122, evm.TU.supercontig_44.42, evm.TU.supercontig_44.71, evm.TU.supercontig_44.74, evm.TU.supercontig_45.12, evm.TU.supercontig_45.17, evm.TU.supercontig_45.30, evm.TU.supercontig_45.56, evm.TU.supercontig_4522.1, evm.TU.supercontig_46.103, evm.TU.supercontig_46.107, evm.TU.supercontig_46.131, evm.TU.supercontig_46.161, evm.TU.supercontig_46.163, evm.TU.supercontig_46.188, evm.TU.supercontig_46.49, evm.TU.supercontig_46.66, evm.TU.supercontig_463.2,
evm.TU.supercontig_466.5, evm.TU.supercontig_47.14, evm.TU.supercontig_47.62, evm.TU.supercontig_48.104, evm.TU.supercontig_48.120, evm.TU.supercontig_48.133, evm.TU.supercontig_48.176, evm.TU.supercontig_48.185, evm.TU.supercontig_48.233, evm.TU.supercontig_48.38, evm.TU.supercontig_485.1, evm.TU.supercontig_486.3, evm.TU.supercontig_49.107, evm.TU.supercontig_49.166, evm.TU.supercontig_49.18, evm.TU.supercontig_5.103, evm.TU.supercontig_5.110, evm.TU.supercontig_5.161, evm.TU.supercontig_5.168, evm.TU.supercontig_5.211, evm.TU.supercontig_5.303, evm.TU.supercontig_5.334, evm.TU.supercontig_5.52, evm.TU.supercontig_5.75, evm.TU.supercontig_50.80,
evm.TU.supercontig_51.158, evm.TU.supercontig_51.99, evm.TU.supercontig_52.101, evm.TU.supercontig_52.130, evm.TU.supercontig_52.94, evm.TU.supercontig_53.117, evm.TU.supercontig_53.142, evm.TU.supercontig_53.143, evm.TU.supercontig_53.95, evm.TU.supercontig_54.88, evm.TU.supercontig_545.1, evm.TU.supercontig_55.155, evm.TU.supercontig_55.32, evm.TU.supercontig_55.73, evm.TU.supercontig_56.57, evm.TU.supercontig_56.61, evm.TU.supercontig_563.3, evm.TU.supercontig_58.30, evm.TU.supercontig_58.45, evm.TU.supercontig_58.99, evm.TU.supercontig_59.102, evm.TU.supercontig_59.107, evm.TU.supercontig_59.40, evm.TU.supercontig_59.45, evm.TU.supercontig_59.61,
evm.TU.supercontig_592.1, evm.TU.supercontig_6.1, evm.TU.supercontig_6.176, evm.TU.supercontig_6.290, evm.TU.supercontig_60.60, evm.TU.supercontig_603.4, evm.TU.supercontig_608.3, evm.TU.supercontig_61.10, evm.TU.supercontig_616.1, evm.TU.supercontig_62.11, evm.TU.supercontig_62.170, evm.TU.supercontig_621.3, evm.TU.supercontig_63.46, evm.TU.supercontig_64.100, evm.TU.supercontig_64.138, evm.TU.supercontig_64.164, evm.TU.supercontig_64.168, evm.TU.supercontig_64.29, evm.TU.supercontig_64.72, evm.TU.supercontig_64.92, evm.TU.supercontig_64.97, evm.TU.supercontig_64.99, evm.TU.supercontig_65.103, evm.TU.supercontig_65.13, evm.TU.supercontig_65.152,
evm.TU.supercontig_65.38, evm.TU.supercontig_65.41, evm.TU.supercontig_65.52, evm.TU.supercontig_65.73, evm.TU.supercontig_66.86, evm.TU.supercontig_67.7, evm.TU.supercontig_673.2, evm.TU.supercontig_673.3, evm.TU.supercontig_68.24, evm.TU.supercontig_69.21, evm.TU.supercontig_7.104, evm.TU.supercontig_7.183, evm.TU.supercontig_7.227, evm.TU.supercontig_7.244, evm.TU.supercontig_70.104, evm.TU.supercontig_70.20, evm.TU.supercontig_70.51, evm.TU.supercontig_71.17, evm.TU.supercontig_71.72, evm.TU.supercontig_711.1, evm.TU.supercontig_720.3, evm.TU.supercontig_73.23, evm.TU.supercontig_73.35, evm.TU.supercontig_73.43, evm.TU.supercontig_737.1,
evm.TU.supercontig_74.15, evm.TU.supercontig_74.73, evm.TU.supercontig_75.63, evm.TU.supercontig_75.92, evm.TU.supercontig_75.93, evm.TU.supercontig_752.2, evm.TU.supercontig_759.1, evm.TU.supercontig_76.33, evm.TU.supercontig_77.105, evm.TU.supercontig_77.45, evm.TU.supercontig_776.6, evm.TU.supercontig_78.34, evm.TU.supercontig_78.50, evm.TU.supercontig_78.51, evm.TU.supercontig_798.2, evm.TU.supercontig_8.10, evm.TU.supercontig_8.140, evm.TU.supercontig_8.173, evm.TU.supercontig_8.221, evm.TU.supercontig_8.240, evm.TU.supercontig_8.50, evm.TU.supercontig_8.66, evm.TU.supercontig_8.83, evm.TU.supercontig_80.119, evm.TU.supercontig_80.5,
evm.TU.supercontig_80.58, evm.TU.supercontig_80.93, evm.TU.supercontig_81.119, evm.TU.supercontig_813.1, evm.TU.supercontig_82.77, evm.TU.supercontig_83.17, evm.TU.supercontig_835.1, evm.TU.supercontig_836.3, evm.TU.supercontig_84.105, evm.TU.supercontig_84.121, evm.TU.supercontig_845.4, evm.TU.supercontig_846.2, evm.TU.supercontig_85.103, evm.TU.supercontig_85.116, evm.TU.supercontig_85.4, evm.TU.supercontig_85.71, evm.TU.supercontig_85.72, evm.TU.supercontig_85.85, evm.TU.supercontig_85.96, evm.TU.supercontig_86.47, evm.TU.supercontig_86.48, evm.TU.supercontig_86.54, evm.TU.supercontig_86.7, evm.TU.supercontig_86.77, evm.TU.supercontig_87.37,
evm.TU.supercontig_87.82, evm.TU.supercontig_88.48, evm.TU.supercontig_88.59, evm.TU.supercontig_9.14, evm.TU.supercontig_9.19, evm.TU.supercontig_9.203, evm.TU.supercontig_9.23, evm.TU.supercontig_9.251, evm.TU.supercontig_9.255, evm.TU.supercontig_9.298, evm.TU.supercontig_9.315, evm.TU.supercontig_9.362, evm.TU.supercontig_9.68, evm.TU.supercontig_91.62, evm.TU.supercontig_92.34, evm.TU.supercontig_92.46, evm.TU.supercontig_92.7, evm.TU.supercontig_92.93, evm.TU.supercontig_93.10, evm.TU.supercontig_93.30, evm.TU.supercontig_94.74, evm.TU.supercontig_946.4, evm.TU.supercontig_95.12, evm.TU.supercontig_953.5, evm.TU.supercontig_954.4,
evm.TU.supercontig_958.1, evm.TU.supercontig_97.71, evm.TU.supercontig_97.77, evm.TU.supercontig_98.57, evm.TU.supercontig_98.72, evm.TU.supercontig_99.17, evm.TU.supercontig_99.36, evm.TU.supercontig_999.5, gevm.TU.contig_24967.7, gevm.TU.contig_26005.3, gevm.TU.contig_26951.1, gevm.TU.contig_27934.1, gevm.TU.contig_27934.2, gevm.TU.contig_28291.2, gevm.TU.contig_28380.2, gevm.TU.contig_29044.2, gevm.TU.contig_29394.2, gevm.TU.contig_32118.2, gevm.TU.contig_35233.2, gevm.TU.contig_35581.1, gevm.TU.contig_40543.1, gevm.TU.contig_43791.1, gevm.TU.contig_43791.2, gevm.TU.contig_43960.1, gevm.TU.contig_43960.3,
gevm.TU.contig_43960.4, gevm.TU.contig_44306.1, gevm.TU.contig_44423.2, gevm.TU.contig_44423.3, gevm.TU.contig_44907.1, gevm.TU.contig_44907.2, gevm.TU.contig_46027.1, gevm.TU.contig_46027.2, gevm.TU.contig_46398.1, gevm.TU.contig_46398.2, gevm.TU.contig_46398.3, gevm.TU.contig_47904.1, gevm.TU.contig_47904.2, gevm.TU.contig_47904.3
